Cholesterol biosynthesis in Galdieria sulphuraria

Class: Steroid biosynthesis. Proteins placed by automatic annotation (unreviewed entries).

Member: diphosphomevalonate decarboxylase (EC 4.1.1.33). Genes: Gasu_11870 (M2W6T4)
  (R)-5-diphosphomevalonate + ATP = isopentenyl diphosphate + ADP + CO2 + phosphate [RHEA:23732]
